Organism: Ectothiorhodospira BSL-9, genome GCF_001632845.1 (Gammaproteobacteria); 9 of 18 orthologous groups of one pathway present.

- GpsA, Glycerol-3-phosphate dehydrogenase (COG0240; EC 1.1.1.94): ECTOBSL9_RS05895 (WP_063464288.1, 333 aa)
- LldD, Isopentenyl-diphosphate delta-isomerase (COG1304; EC 5.3.3.2): ECTOBSL9_RS14840 (WP_063465698.1, 353 aa)
- Dxr, 1-deoxy-D-xylulose 5-phosphate reductoisomerase (COG0743; EC 1.1.1.267): ECTOBSL9_RS12185 (WP_063465275.1, 403 aa)
- IspA, Geranylgeranyl pyrophosphate synthase (COG0142; EC 2.5.1.10): ECTOBSL9_RS03695 (WP_063463926.1, 322 aa), ECTOBSL9_RS08340 (WP_063464656.1, 294 aa), ECTOBSL9_RS15245 (WP_063465767.1, 289 aa)
- IspD, 2-C-methyl-D-erythritol 4-phosphate cytidylyltransferase (COG1211; EC 2.7.7.60): ECTOBSL9_RS12420 (WP_063465318.1, 242 aa)
- IspE, 4-diphosphocytidyl-2-C-methyl-D-erythritol 2-phosphate synthase (COG1947; EC 2.7.1.148): ECTOBSL9_RS08555 (WP_063464693.1, 284 aa)
- IspF, 2-C-methyl-D-erythritol 2,4-cyclodiphosphate synthase (COG0245; EC 4.6.1.12): ECTOBSL9_RS12425 (WP_063466189.1, 157 aa)
- IspG, 4-hydroxy-3-methylbut-2-enyl diphosphate synthase IspG/GcpE (COG0821; EC 1.17.7.1;EC 1.17.7.3): ECTOBSL9_RS11955 (WP_156500116.1, 409 aa)
- IspH, 4-Hydroxy-3-methylbut-2-enyl diphosphate reductase IspH (COG0761; EC 1.17.7.4): ECTOBSL9_RS03760 (WP_063463936.1, 312 aa)
Not found in this genome: GlpA (COG0578), DAK1 (COG2376), GldA (COG0371), PksG (COG3425), HMG1 (COG1257), ERG12 (COG1577), ERG8 (COG3890), MVD1 (COG3407), Idi (COG1443)

Pathway or system: Isoprenoid biosynthesis.
